Tetrahydrofolate biosynthesis in Epilithonimonas vandammei

Class: Cofactor biosynthesis. Proteins placed by automatic annotation (unreviewed entries).

Sub-pathway: 2-amino-4-hydroxy-6-hydroxymethyl-7,8-dihydropteridine diphosphate from 7,8-dihydroneopterin triphosphate
Step 3 of 4: dihydroneopterin aldolase (EC 4.1.2.25). Genes: folB (EIB74_14475, A0A3G8Y840)
  7,8-dihydroneopterin = 6-hydroxymethyl-7,8-dihydropterin + glycolaldehyde [RHEA:10540]

Sub-pathway: 5,6,7,8-tetrahydrofolate from 7,8-dihydrofolate
Step 1 of 1: dihydrofolate reductase (EC 1.5.1.3). Genes: EIB74_13665 (A0A3G8YIW9)
  (6S)-5,6,7,8-tetrahydrofolate + NADP(+) = 7,8-dihydrofolate + NADPH + H(+) [RHEA:15009]

Not placed at a step:
Other members. Genes: folK (EIB74_14315, A0A3G8Y7X2)
